A KEGG organism pathway
Organism: Methylocystis iwaonis (Prokaryotes > Bacteria > Alphaproteobacteria > Methylocystis)
Derived from the reference map by orthology, which does not show that the pathway is active here.

## Genes
* fadD (SS37A_04610): long-chain-fatty-acid--CoA ligase [K01897; EC 6.2.1.3]
* SS37A_07110: serine--glyoxylate aminotransferase [K00830; EC 2.6.1.44, 2.6.1.45, 2.6.1.51]
* SS37A_15690: isocitrate dehydrogenase [NADP] [K00031; EC 1.1.1.42]
* SS37A_31260: hydroxymethylglutaryl-CoA lyase [K01640; EC 4.1.3.4]
* sodF (SS37A_17970): superoxide dismutase [K04564; EC 1.15.1.1]

The pathway described above: Peroxisome - Methylocystis iwaonis
KEGG pathway miwa04146
Class: Cellular Processes > Transport and catabolism

Peroxisomes are essential organelles that play a key role in redox signalling and lipid homeostasis. They contribute to many crucial metabolic processes such as fatty acid oxidation, biosynthesis of ether lipids and free radical detoxification. The biogenesis of peroxisomes starts with the early peroxins PEX3, PEX16 and PEX19 and proceeds via several steps. The import of membrane proteins into peroxisomes needs PEX19 for recognition, targeting and insertion via docking at PEX3. Matrix proteins in the cytosol are recognized by peroxisomal targeting signals (PTS) and transported to the docking complex at the peroxisomal membrane. Peroxisomes' deficiencies lead to severe and often fatal inherited peroxisomal disorders (PD). PDs are usually classified in two groups. The first group is disorders of peroxisome biogenesis which include Zellweger syndrome, and the second group is single peroxisomal enzyme deficiencies.
